DTDP-L-rhamnose biosynthesis in Spirosoma terrae

Class: Carbohydrate biosynthesis. Proteins placed by automatic annotation (unreviewed entries).

Member: dTDP-4-dehydrorhamnose 3,5-epimerase (EC 5.1.3.13). Genes: rfbC (GK108_07675, A0A6L9L8P9)
  dTDP-4-dehydro-6-deoxy-alpha-D-glucose = dTDP-4-dehydro-beta-L-rhamnose [RHEA:16969]
Member: dTDP-4-dehydrorhamnose reductase (EC 1.1.1.133). Genes: GK108_03490 (A0A6L9L0B3)
  dTDP-beta-L-rhamnose + NADP(+) = dTDP-4-dehydro-beta-L-rhamnose + NADPH + H(+) [RHEA:21796]
